A KEGG organism pathway
Organism: Corynebacterium lactis (Prokaryotes > Bacteria > Actinomycetota > Corynebacterium)
The steps and any description are KEGG's general ones. This genome's genes are matched to them by orthology.

Genes
- CLAC_02955: DNA helicase II [K03657; EC 5.6.2.4]
- CLAC_02965: ATP-dependent DNA helicase [K03657; EC 5.6.2.4]
- CLAC_02585: ATP-dependent DNA helicase PcrA [K03657; EC 5.6.2.4]
- CLAC_08780: exodeoxyribonuclease VII large subunit [K03601; EC 3.1.11.6]
- CLAC_08785: exodeoxyribonuclease VII small subunit [K03602; EC 3.1.11.6]
- CLAC_12215: single-stranded DNA-binding protein [K03111]
- CLAC_03330: hypothetical protein [K03111]
- CLAC_03535: single-stranded DNA-binding protein [K03111]
- CLAC_07755: DNA polymerase III subunit alpha [K02337; EC 2.7.7.7]
- CLAC_00005: DNA polymerase III subunit beta [K02338; EC 2.7.7.7]
- CLAC_00800: DNA polymerase III subunit gamma/tau [K02343; EC 2.7.7.7]
- CLAC_03760: hypothetical protein [K02340; EC 2.7.7.7]
- CLAC_01135: DNA polymerase III subunit delta' [K02341; EC 2.7.7.7]
- CLAC_04700: DNA polymerase III subunit epsilon [K02342; EC 2.7.7.7]
- CLAC_07710: DNA polymerase III subunit epsilon [K02342; EC 2.7.7.7]
- CLAC_08000: hypothetical protein [K02342; EC 2.7.7.7]
- CLAC_04850: DNA polymerase III subunit epsilon [K02342; EC 2.7.7.7]
- CLAC_04705: DNA ligase [K01972; EC 6.5.1.2]
- CLAC_07470: DNA methyltransferase [K06223; EC 2.1.1.72]
- CLAC_09895: DNA methyltransferase [K06223; EC 2.1.1.72]

This pathway is Mismatch repair - Corynebacterium lactis.
KEGG pathway clw03430
Class: Genetic Information Processing > Replication and repair

DNA mismatch repair (MMR) is a highly conserved biological pathway that plays a key role in maintaining genomic stability. MMR corrects DNA mismatches generated during DNA replication, thereby preventing mutations from becoming permanent in dividing cells. MMR also suppresses homologous recombination and was recently shown to play a role in DNA damage signaling. Defects in MMR are associated with genome-wide instability, predisposition to certain types of cancer including HNPCC, resistance to certain chemotherapeutic agents, and abnormalities in meiosis and sterility in mammalian systems. The Escherichia coli MMR pathway has been extensively studied and is well characterized. In E. coli, the mismatch-activated MutS-MutL-ATP complex licenses MutH to incise the nearest unmethylated GATC sequence. UvrD and an exonuclease generate a gap. This gap is filled by pol III and DNA ligase. The GATC sites are then methylated by Dam. Several human MMR proteins have been identified based on their homology to E. coli MMR proteins. These include human homologs of MutS and MutL. Although E. coli MutS and MutL proteins are homodimers, human MutS and MutL homologs are heterodimers. The role of hemimethylated dGATC sites as a signal for strand discrimination is not conserved from E. coli to human. Human MMR is presumed to be nick-directed in vivo, and is thought to discriminate daughter and template strands using a strand-specific nick.
